L-methionine biosynthesis via de novo pathway in Jimgerdemannia flammicorona

Class: Amino-acid biosynthesis. Proteins placed by automatic annotation (unreviewed entries).

Sub-pathway: L-homoserine from L-aspartate
Step 2 of 3: aspartate-semialdehyde dehydrogenase (EC 1.2.1.11). Genes: BC938DRAFT_477771 (A0A433P7Z6)
  L-aspartate 4-semialdehyde + phosphate + NADP(+) = 4-phospho-L-aspartate + NADPH + H(+) [RHEA:24284]
Step 3 of 3: homoserine dehydrogenase (EC 1.1.1.3). Genes: BC936DRAFT_146863 (A0A433D6Q2), BC938DRAFT_482644 (A0A433QDG7)
  L-homoserine + NADP(+) = L-aspartate 4-semialdehyde + NADPH + H(+) [RHEA:15761]

Sub-pathway: L-methionine from L-homocysteine (MetH route)
Step 1 of 1: methionine synthase (EC 2.1.1.13). Genes: BC936DRAFT_147182 (A0A433D5Y3)
  (6S)-5-methyl-5,6,7,8-tetrahydrofolate + L-homocysteine = (6S)-5,6,7,8-tetrahydrofolate + L-methionine [RHEA:11172]

Not placed at a step:
Other members. Genes: BC936DRAFT_136951 (A0A433CYF7), BC936DRAFT_142890 (A0A433DEI1), BC938DRAFT_478713 (A0A433QMG0)
